A KEGG organism pathway
Organism: Nitratireductor kimnyeongensis (Prokaryotes > Bacteria > Alphaproteobacteria > Nitratireductor)
Derived from the reference map by orthology, which does not show that the pathway is active here.
Only part of this genome's gene assignments is listed here.

[Reaction sequence 1]
1) L-Glutamate => N-Acetyl-L-glutamate. Acetyl-CoA + L-Glutamate <=> CoA + N-Acetyl-L-glutamate (R00259, EC 2.3.1.1). Catalysed by glutamate N-acetyltransferase / amino-acid N-acetyltransferase: argJ (KW403_04900).
2) N-Acetyl-L-glutamate => N-Acetyl-L-glutamate 5-phosphate. ATP + N-Acetyl-L-glutamate <=> ADP + N-Acetyl-L-glutamate 5-phosphate (R02649, EC 2.7.2.8). Catalysed by acetylglutamate kinase: argB (KW403_12775).
3) N-Acetyl-L-glutamate 5-phosphate => N-Acetyl-L-glutamate 5-semialdehyde. N-Acetyl-L-glutamate 5-semialdehyde + Orthophosphate + NADP+ <=> N-Acetyl-L-glutamate 5-phosphate + NADPH + H+ (R03443, EC 1.2.1.38). Catalysed by N-acetyl-gamma-glutamyl-phosphate reductase: argC (KW403_15880).
4) N-Acetyl-L-glutamate 5-semialdehyde => N-Acetylornithine. N-Acetylornithine + 2-Oxoglutarate <=> N-Acetyl-L-glutamate 5-semialdehyde + L-Glutamate (R02283, EC 2.6.1.11). Catalysed by acetylornithine/N-succinyldiaminopimelate aminotransferase: KW403_10875.
5) N-Acetylornithine => L-Ornithine. N-Acetylornithine + H2O <=> Acetate + L-Ornithine (R00669, EC 3.5.1.16). Catalysed by acetylornithine deacetylase: KW403_18585. Alternatively: N-Acetylornithine + L-Glutamate <=> L-Ornithine + N-Acetyl-L-glutamate (R02282, EC 2.3.1.35). Catalysed by glutamate N-acetyltransferase / amino-acid N-acetyltransferase: argJ.

[Reaction sequence 2 (genes listed for only part of it)]
1) L-Glutamate => N-Acetyl-L-glutamate. Reaction R00259 (argJ), as in step 1 of reaction sequence 1.
2) N-Acetyl-L-glutamate => N-Acetyl-L-glutamate 5-phosphate. Reaction R02649 (argB), as in step 2 of reaction sequence 1.
3) N-Acetyl-L-glutamate 5-phosphate => N-Acetyl-L-glutamate 5-semialdehyde. Reaction R03443 (argC), as in step 3 of reaction sequence 1.
4) N-Acetyl-L-glutamate 5-semialdehyde => N-Acetylornithine. Reaction R02283 (KW403_10875), as in step 4 of reaction sequence 1.
5) N-Acetylornithine + Carbamoyl phosphate => N-Acetyl-L-citrulline. Reaction R07245.
6) N-Acetyl-L-citrulline => L-Citrulline. N-Acetyl-L-citrulline + H2O <=> Acetate + L-Citrulline (R09107, EC 3.5.1.16). Catalysed by acetylornithine deacetylase: KW403_18585.
7) L-Citrulline + L-Aspartate => N-(L-Arginino)succinate. Reaction R01954.
8) N-(L-Arginino)succinate => L-Arginine + Fumarate. N-(L-Arginino)succinate <=> Fumarate + L-Arginine (R01086, EC 4.3.2.1). Catalysed by argininosuccinate lyase: argH (KW403_05035), argH (KW403_16750).

[Reaction sequence 3 (genes listed for only part of it)]
1) Ammonia => L-Glutamine. ATP + L-Glutamate + Ammonia <=> ADP + Orthophosphate + L-Glutamine (R00253, EC 6.3.1.2). Catalysed by glutamine synthetase: KW403_04375, glnA (KW403_17780), KW403_18835.
2) L-Glutamine => Carbamoyl phosphate. 2 ATP + L-Glutamine + HCO3- + H2O <=> 2 ADP + Orthophosphate + L-Glutamate + Carbamoyl phosphate (R00575, EC 6.3.5.5). Catalysed by carbamoyl-phosphate synthase large subunit: carB (KW403_02385); carbamoyl-phosphate synthase small subunit: carA (KW403_02365).
3) Carbamoyl phosphate => L-Citrulline. Carbamoyl phosphate + L-Ornithine <=> Orthophosphate + L-Citrulline (R01398, EC 2.1.3.3). Catalysed by ornithine carbamoyltransferase: argF (KW403_10880).
4) L-Citrulline => N-(L-Arginino)succinate. Reaction R01954.
5) N-(L-Arginino)succinate => L-Arginine. Reaction R01086 (argH), as in step 8 of reaction sequence 2.
6) L-Arginine => CO2 + Ammonia. Reaction R13308.

[Further reactions]
* L-Arginine => L-Ornithine + Urea. L-Arginine + H2O <=> L-Ornithine + Urea (R00551, EC 3.5.3.1). Catalysed by arginase: rocF (KW403_04500).
* L-Glutamine => Ammonia. L-Glutamine + H2O <=> L-Glutamate + Ammonia (R00256, EC 3.5.1.2, 6.3.5.5). Catalysed by carbamoyl-phosphate synthase large subunit: carB; carbamoyl-phosphate synthase small subunit: carA; phosphoribosylformylglycinamidine synthase subunit PurQ / glutaminase: purQ (KW403_16325).
* 2-Oxoglutarate => L-Glutamate. L-Aspartate + 2-Oxoglutarate <=> Oxaloacetate + L-Glutamate (R00355, EC 2.6.1.1). Catalysed by aspartate aminotransferase: KW403_02435, KW403_07240.

Name of this pathway: Arginine biosynthesis - Nitratireductor kimnyeongensis
KEGG pathway nki00220
Class: Metabolism > Amino acid metabolism

[Modules complete in this genome]
* Ornithine biosynthesis, glutamate => ornithine (M00028)
